AGORA2 Bacillus pseudofirmus OF4: Folate metabolism
Organism: Bacillus pseudofirmus OF4
31 reactions and 25 genes.

reaction | equation | compartment | EC | gene rule | PMID
4-amino-4-deoxychorismate synthase | chorismate + L-glutamine => 4-amino-4-deoxychorismate + L-glutamate | cytosol | 2.6.1.85 | 398511.4.1622_22.peg or 398511.4.1623_21.peg | -
4-aminobenzoate synthase | 4-amino-4-deoxychorismate => 4-Aminobenzoate + H+ + Pyruvate | cytosol | 4.1.3.38 | 398511.4.1624.peg | -
dihydropteroate synthase | 2-Amino-4-hydroxy-6-hydroxymethyl-7,8-dihydropteridine + 4-Aminobenzoate => Dihydropteroate + H2O | cytosol | 2.5.1.15 | g.1270.peg.431 | -
dihydrofolate synthase | ATP + Dihydropteroate + L-glutamate => ADP + 7,8-Dihydrofolate + H+ + phosphate | cytosol | 6.3.2.12 | 398511.4.568_11_19.peg | -
dihydrofolate reductase | 7,8-Dihydrofolate + NADP+ <=> Folate + NADPH | cytosol | 1.5.1.3 | g.1270.peg.4040 | -
Dihydrofolate Reductase | 7,8-Dihydrofolate + H+ + NADPH <=> NADP+ + 5,6,7,8-Tetrahydrofolate | cytosol | 1.5.1.3 | 398511.4.1625_16.peg or 398511.4.969_12.peg | -
Folylpolyglutamate Synthetase | ATP + 4 L-glutamate + 5,6,7,8-Tetrahydrofolate => pentaglutamyl folate (THF) + ADP + 3 H2O + H+ + phosphate | cytosol | 6.3.2.17 | 398511.4.peg.568 | -
TetrahydrofolateL-glutamate gamma-ligase (ADP-forming) | ATP + L-glutamate + 5,6,7,8-Tetrahydrofolate => ADP + H+ + phosphate + Tetrahydrofolyl-[Glu](2) | cytosol | 6.3.2.17 | 398511.4.568_11_19.peg | -
Glutamate formiminotransferase (EC 2.1.2.5) @ Glutamate formyltransferase | 5-Formiminotetrahydrofolate + L-glutamate <=> N-Formimidoyl-L-glutamate + H+ + 5,6,7,8-Tetrahydrofolate | cytosol | 2.1.2.5 | g.1270.peg.4076 | -
Glycine Cleavage System | Glycine + NAD+ + 5,6,7,8-Tetrahydrofolate => CO2 + 5,10-Methylenetetrahydrofolate + NADH + Ammonium | cytosol | 2.1.2.10 | g.1270.peg.423 | -
methylenetetrahydrofolate reductase NADPH2 | 5-Methyltetrahydrofolate + NADP+ <=> 2 H+ + 5,10-Methylenetetrahydrofolate + NADPH | cytosol | 1.5.1.20 | g.1270.peg.2822 | -
Methylenetetrahydrofolate Dehydrogenase (NADP) | 5,10-Methylenetetrahydrofolate + NADP+ <=> 5,10-Methenyltetrahydrofolate + NADPH | cytosol | 1.5.1.5 | g.1270.peg.2418 and g.1270.peg.2418 | -
aminomethyltransferase | 5-formyltetrahydrofolate(2-) + H+ <=> H2O + 5,10-Methenyltetrahydrofolate | cytosol | - | g.1270.peg.423 | -
Methenyltetrahydrofolate Cyclohydrolase | H2O + 5,10-Methenyltetrahydrofolate <=> 10-Formyltetrahydrofolate + H+ | cytosol | 3.5.4.9 | g.1270.peg.2418 and g.1270.peg.2418 | -
Folylpolyglutamate Synthetase (10Fthf) | 10-Formyltetrahydrofolate + ATP + 4 L-glutamate => 10-formyltetrahydrofolate-[Glu](5) + ADP + 3 H2O + H+ + phosphate | cytosol | 6.3.2.17 | g.1270.peg.3945 and g.1270.peg.3945 | -
formyltetrahydrofolate deformylase | 10-Formyltetrahydrofolate + H2O => Formate + H+ + 5,6,7,8-Tetrahydrofolate | cytosol | 3.5.1.10 | g.1270.peg.3108 | -
dihydropteroate synthase | 4-Aminobenzoate + 6-hydroxymethyl-dihydropterin pyrophosphate => Dihydropteroate + Diphosphate | cytosol | 2.5.1.15 | 398511.4.peg.1625 | -
dihydropteroate synthase | 2-Amino-4-hydroxy-6-hydroxymethyl-7,8-dihydropteridine diphosphate + 4-Aminobenzoate => Dihydropteroate + Diphosphate | cytosol | 2.5.1.15 | 398511.4.1625_16.peg | -
alkaline phosphatase (Dihydroneopterin) | 7,8-dihydroneopterin 3-triphosphate(4-) + 3 H2O => Dihydroneopterin + 2 H+ + 3 phosphate | cytosol | 3.1.3.1 | - | -
dihydroneopterin aldolase | Dihydroneopterin => 2-Amino-4-hydroxy-6-hydroxymethyl-7,8-dihydropteridine + glycolaldehyde | cytosol | 4.1.2.25 | 398511.4.1626_7.peg | -
2-amino-4-hydroxy-6-hydroxymethyldihydropteridine diphosphokinase | 2-Amino-4-hydroxy-6-hydroxymethyl-7,8-dihydropteridine + ATP => 2-Amino-4-hydroxy-6-hydroxymethyl-7,8-dihydropteridine diphosphate + AMP + H+ | cytosol | 2.7.6.3 | 398511.4.1627.peg | -
dihydroneopterin aldolase | Dihydroneopterin => 6-hydroxymethyl dihydropterin + glycolaldehyde | cytosol | 4.1.2.25 | 398511.4.peg.1626 | -
6-hydroxymethyl-dihydropterin pyrophosphokinase | 6-hydroxymethyl dihydropterin + ATP => 6-hydroxymethyl-dihydropterin pyrophosphate + AMP + H+ | cytosol | 2.7.6.3 | 398511.4.peg.1627 | -
Meso-diaminopimelate D-dehydrogenase | meso-2,6-Diaminoheptanedioate + H2O + NADP+ <=> H+ + L-2-Amino-6-oxopimelate + NADPH + Ammonium | cytosol | 1.4.1.16 | 398511.4.2907.peg | -
Dihydroneopterin triphosphate pyrophosphatase | 7,8-dihydroneopterin 3-triphosphate(4-) + H2O => Dihydroneopterin monophosphate + H+ + Diphosphate | cytosol | 3.6.1.- | - | -
Dihydroneopterin monophosphate dephosphorylase | Dihydroneopterin monophosphate + H2O => Dihydroneopterin + phosphate | cytosol | 3.6.1.- | - | -
5-Formethyltetrahydrofolate Cyclo-Ligase | 5-formyltetrahydrofolate(2-) + ATP => ADP + 5,10-Methenyltetrahydrofolate + phosphate | cytosol | 6.3.3.2 | g.1270.peg.1874 | -
GTP 7, 8-8, 9-Dihydrolase | GTP + H2O => Formamidopyrimidine nucleoside triphosphate | cytosol | 3.5.4.16 | g.1270.peg.2121 or (g.1270.peg.41 or g.1270.peg.563) | -
Formamidopyrimidine Nucleoside Triphosphate 7, 8-8, 9-Dihydrolase | Formamidopyrimidine nucleoside triphosphate + H2O => 2,5-Diaminopyrimidine nucleoside triphosphate + Formate + H+ | cytosol | 3.5.4.16 | g.1270.peg.2121 or (g.1270.peg.563 or g.1270.peg.41) | -
GTP 7, 8-8, 9-Dihydrolase | 2,5-Diaminopyrimidine nucleoside triphosphate => 2,5-Diamino-6-(5-triphosphoryl-3,4-trihydroxy-2-oxopentyl)- amino-4-oxopyrimidine | cytosol | 3.5.4.16 | g.1270.peg.2121 or (g.1270.peg.41 or g.1270.peg.563) | -
2-Amino-4-Hydroxy-6- (Erythro-1, 2, 3-Trihydroxypropyl) Dihydropteridine Triphosphate 7, 8-8, 9-Dihydrolase | 7,8-dihydroneopterin 3-triphosphate(4-) + H2O => 2,5-Diamino-6-(5-triphosphoryl-3,4-trihydroxy-2-oxopentyl)- amino-4-oxopyrimidine | cytosol | 3.5.4.16 | g.1270.peg.2121 or (g.1270.peg.563 or g.1270.peg.41) | -

Genes: 398511.4.1624.peg, 398511.4.1622_22.peg, 398511.4.1623_21.peg, 398511.4.2907.peg, g.1270.peg.4040, 398511.4.1625_16.peg, 398511.4.969_12.peg, 398511.4.568_11_19.peg, 398511.4.1626_7.peg, 398511.4.peg.1626, g.1270.peg.431, 398511.4.peg.1625, g.1270.peg.423, 398511.4.peg.568, g.1270.peg.3945, g.1270.peg.1874, g.1270.peg.3108, g.1270.peg.4076, 398511.4.1627.peg, 398511.4.peg.1627, g.1270.peg.2822, g.1270.peg.2418, g.1270.peg.2121, g.1270.peg.41, g.1270.peg.563